Thiamine diphosphate biosynthesis in Streptococcus urinalis 2285-97

Class: Cofactor biosynthesis. Proteins placed by automatic annotation (unreviewed entries).

Member: tRNA uracil 4-sulfurtransferase (EC 2.8.1.4). Genes: thiI (STRUR_0956, G5KFB6)
  [ThiI sulfur-carrier protein]-S-sulfanyl-L-cysteine + a uridine in tRNA + 2 reduced [2Fe-2S]-[ferredoxin] + ATP + H(+) = [ThiI sulfur-carrier protein]-L-cysteine + a 4-thiouridine in tRNA + 2 oxidized [2Fe-2S]-[ferredoxin] + AMP + diphosphate [RHEA:24176]
  [ThiS sulfur-carrier protein]-C-terminal Gly-Gly-AMP + S-sulfanyl-L-cysteinyl-[cysteine desulfurase] + AH2 = [ThiS sulfur-carrier protein]-C-terminal-Gly-aminoethanethioate + L-cysteinyl-[cysteine desulfurase] + A + AMP + 2 H(+) [RHEA:43340]
